# XYP1
Organism: Arabidopsis thaliana

Ligands in cell-cell communication lists:
- AGP30 (Non-classical arabinogalactan protein 30): listed by PlantPhoneDB; from STRING
- AT1G09390: listed by PlantPhoneDB; from STRING
- AT1G56670: listed by PlantPhoneDB; from STRING
- AT3G48460: listed by PlantPhoneDB; from STRING
- AT5G03610: listed by PlantPhoneDB; from STRING
- AT5G14450: listed by PlantPhoneDB; from STRING